(R)-pantothenate biosynthesis in Legionella waltersii

Class: Cofactor biosynthesis. Proteins placed by automatic annotation (unreviewed entries).

Sub-pathway: (R)-pantoate from 3-methyl-2-oxobutanoate
Step 1 of 2: 3-methyl-2-oxobutanoate hydroxymethyltransferase (EC 2.1.2.11). Genes: panB (Lwal_1335, A0A0W1AD32)
  (6R)-5,10-methylene-5,6,7,8-tetrahydrofolate + 3-methyl-2-oxobutanoate + H2O = 2-dehydropantoate + (6S)-5,6,7,8-tetrahydrofolate [RHEA:11824]

Sub-pathway: beta-alanine from L-aspartate
Step 1 of 1: aspartate 1-decarboxylase (EC 4.1.1.11). Genes: panD_2 (Lwal_2146, A0A0W1A580), panD_1 (Lwal_1493, A0A0W1ADM3)
  L-aspartate + H(+) = beta-alanine + CO2 [RHEA:19497]

Sub-pathway: (R)-pantothenate from (R)-pantoate and beta-alanine
Step 1 of 1: pantoate--beta-alanine ligase (AMP-forming) (EC 6.3.2.1). Genes: panC (Lwal_1336, A0A0W1ADL4)
  (R)-pantoate + beta-alanine + ATP = (R)-pantothenate + AMP + diphosphate + H(+) [RHEA:10912]
